Pathway: RNA polymerase - Microaceticoccus formicicus
KEGG pathway mfom03020
Organism: Microaceticoccus formicicus (Prokaryotes > Bacteria > other Bacillota > Microaceticoccus)
Genes are placed on KEGG's reference pathway by orthology. The organism may not use every step.
Only part of this genome's gene assignments is listed here.
Class: Genetic Information Processing > Transcription

## Genes
- VZL98_03500: DNA-directed RNA polymerase subunit alpha [K03040; EC 2.7.7.6]
- rpoC (VZL98_03325): DNA-directed RNA polymerase subunit beta' [K03046; EC 2.7.7.6]
- rpoZ (VZL98_06045): DNA-directed RNA polymerase subunit omega [K03060; EC 2.7.7.6]
